MapMan bin: RNA biosynthesis > RNA polymerase II-dependent transcription > transcription termination > helicase (SEN1)
Species: Panicum hallii
Database: MapMan bin assignment (PLAZA 5.0)
Identifier: 15.3.6.1
Parent bin: RNA biosynthesis > RNA polymerase II-dependent transcription > transcription termination

Genes assigned to this bin (1):
- Pahal.2G317800
